Organism: Polynucleobacter kasalickyi. Proteins placed by automatic annotation (unreviewed entries).

Member: apolipoprotein N-acyltransferase (EC 2.3.1.269). Genes: lnt (SAMN06296008_103208, A0A1W1YN87)
  N-terminal S-1,2-diacyl-sn-glyceryl-L-cysteinyl-[lipoprotein] + a glycerophospholipid = N-acyl-S-1,2-diacyl-sn-glyceryl-L-cysteinyl-[lipoprotein] + a 2-acyl-sn-glycero-3-phospholipid + H(+) [RHEA:48228]

Pathway: lipoprotein biosynthesis (N-acyl transfer) (protein modification) in Polynucleobacter kasalickyi.
